5-phospho-alpha-D-ribose 1-diphosphate biosynthesis in Frigidibacter albus

Class: Metabolic intermediate biosynthesis. Proteins placed by automatic annotation (unreviewed entries).

Sub-pathway: 5-phospho-alpha-D-ribose 1-diphosphate from D-ribose 5-phosphate (route I)
Step 1 of 1: ribose-phosphate diphosphokinase (EC 2.7.6.1). Genes: prs (GS660_07285, A0A6L8VHT9)
  D-ribose 5-phosphate + ATP = 5-phospho-alpha-D-ribose 1-diphosphate + AMP + H(+) [RHEA:15609]

Sub-pathway: 5-phospho-alpha-D-ribose 1-diphosphate from D-ribose 5-phosphate (route II)
Step 3 of 3: ribose 1,5-bisphosphate phosphokinase (EC 2.7.4.23). Genes: phnN (GS660_04595, A0A6L8VDJ8)
  alpha-D-ribose 1,5-bisphosphate + ATP = 5-phospho-alpha-D-ribose 1-diphosphate + ADP [RHEA:20109]

Not placed at a step:
Member: phosphopentomutase (EC 5.4.2.7). Genes: deoB (GS660_08950, A0A6L8VI62)
  alpha-D-ribose 1-phosphate = D-ribose 5-phosphate [RHEA:18793]
  2-deoxy-alpha-D-ribose 1-phosphate = 2-deoxy-D-ribose 5-phosphate [RHEA:27658]
